Organism: Rattus norvegicus (translated from human by orthology)
Modification: cleavage

Substrates and sites (the sources may list a subunit or partner of the modifying enzyme):
Kiss1: Gly120 [HPRD; PMID 12879005]

Enzyme: Mmp24
Protein name: Matrix metalloproteinase-24